N-acetylneuraminate degradation in Mycolicibacterium sediminis

Class: Amino-sugar metabolism. Proteins placed by automatic annotation (unreviewed entries).

Sub-pathway: D-fructose 6-phosphate from N-acetylneuraminate
Step 5 of 5: glucosamine-6-phosphate deaminase (EC 3.5.99.6). Genes: nagB_1 (MSEDJ_21710, A0A7I7QP69), nagB_2 (MSEDJ_30100, A0A7I7QRG9)
  alpha-D-glucosamine 6-phosphate + H2O = beta-D-fructose 6-phosphate + NH4(+) [RHEA:12172]
